A KEGG organism pathway
Organism: Folsomia candida (Eukaryotes > Animals > other Arthropods > Springtails)
Derived from the reference map by orthology, which does not show that the pathway is active here.

Interactions and regulation (reference wiring, genes placed by orthology)
  Cyanocobalamin/Methylcobalamin/Cobamide coenzyme binds 110856066 [CUBN].
  Cyanocobalamin/Methylcobalamin/Cobamide coenzyme binds 110861518 [MMACHC].

Genes
  110841707: multidrug resistance-associated protein 1-like [K05665; EC 7.6.2.3]
  110843680: multidrug resistance-associated protein 1-like [K05665; EC 7.6.2.3]
  110847980: multidrug resistance-associated protein 1-like [K05665; EC 7.6.2.3]
  110856428: multidrug resistance-associated protein 1-like [K05665; EC 7.6.2.3]
  110857473: multidrug resistance-associated protein 1-like [K05665; EC 7.6.2.3]
  110858665: multidrug resistance-associated protein 1-like [K05665; EC 7.6.2.3]
  110860062: canalicular multispecific organic anion transporter 2-like [K05665; EC 7.6.2.3]
  110860091: multidrug resistance-associated protein 1-like [K05665; EC 7.6.2.3]
  110861251: multidrug resistance-associated protein 1-like [K05665; EC 7.6.2.3]
  110861391: multidrug resistance-associated protein 1-like [K05665; EC 7.6.2.3]
  110862743: multidrug resistance-associated protein 1-like [K05665; EC 7.6.2.3]
  110851283: ATP-binding cassette sub-family D member 4-like isoform X1 [K05678; EC 7.6.2.8]
  110842349: scavenger receptor class B member 1-like [K13885]
  110843986: protein croquemort-like isoform X1 [K13885]
  110845605: scavenger receptor class B member 1-like [K13885]
  110852365: sensory neuron membrane protein 2-like [K13885]
  110852454: sensory neuron membrane protein 2-like [K13885]
  110852906: sensory neuron membrane protein 2-like [K13885]
  110852907: lysosome membrane protein 2-like [K13885]
  110847001: pancreatic lipase-related protein 2-like [K14073; EC 3.1.1.3]
  110851827: pancreatic triacylglycerol lipase-like [K14073; EC 3.1.1.3]
  110857212: pancreatic triacylglycerol lipase-like [K14073; EC 3.1.1.3]
  110857811: pancreatic triacylglycerol lipase-like [K14073; EC 3.1.1.3]
  110858109: pancreatic triacylglycerol lipase-like [K14073; EC 3.1.1.3]
  110858127: pancreatic triacylglycerol lipase-like [K14073; EC 3.1.1.3]
  110861609: phospholipase A1 4-like [K14073; EC 3.1.1.3]
  110848697: sodium-coupled monocarboxylate transporter 1-like [K14386]
  110860360: sodium-dependent multivitamin transporter-like [K14386]
  110844340: thiamine transporter 1-like [K14610]
  110855930: thiamine transporter 1-like [K14610]
  110846391: solute carrier family 23 (nucleobase transporter), member 1 [K14611]
  110861134: MFS transporter, PCFT/HCP family, solute carrier family 46 (folate transporter), member 1 [K14613]
  110856066: cubilin-like [K14616]
  110861518: methylmalonic aciduria and homocystinuria type C protein homolog [K14618; EC 1.16.1.6, 2.5.1.151]
  110860512: solute carrier family 52, riboflavin transporter, member 3-A-like [K14620]
  110861017: solute carrier family 52, riboflavin transporter, member 3-B-like [K14620]

This pathway is Vitamin digestion and absorption - Folsomia candida.
KEGG pathway fcd04977
Class: Organismal Systems > Digestive system
